EMBL GEMs Pacificimonas flava JLT2012: genome-scale metabolic model of Pacificimonas flava JLT2012
Built automatically with CarveMe from the RefSeq genome (Machado et al. 2018, PMID 30192979).

The model has 1477 reactions, 1081 metabolites and 637 genes. Metabolites by compartment: cytosol 783, periplasm 178, extracellular space 120.
The model file names no subsystems; reactions are grouped by the subsystem or pathway that their identifiers have in BiGG, VMH, KEGG or MetaCyc, so a group may be only a fragment of its pathway.

Subsystems (reactions, genes):
- Glycerophospholipid metabolism: 158, 20
- Exchange and demand reactions: 122, 0
- Cofactor and Prosthetic Group Biosynthesis: 121, 93
- Cell Envelope Biosynthesis: 116, 39
- Transport, Inner Membrane: 93, 22
- Nucleotide Salvage Pathway: 74, 42
- Alternate Carbon Metabolism: 63, 45
- Membrane Lipid Metabolism: 54, 33
- Transport, Outer Membrane Porin: 52, 3
- Transport: 37, 22
- Murein Recycling: 30, 19
- Transport, extracellular: 30, 16
- Inorganic Ion Transport and Metabolism: 30, 22
- Arginine and proline metabolism: 29, 25
- PHAs Metabolism: 24, 2
- Purine and Pyrimidine Biosynthesis: 22, 21
- Valine, leucine, and isoleucine metabolism: 21, 16
- Glycolysis / Gluconeogenesis: 21, 22
- Tyrosine, Tryptophan, and Phenylalanine Metabolism: 20, 22
- Methionine Metabolism: 18, 14
- Reactions with no subsystem: 18, 12
- Transport, Outer Membrane: 17, 4
- Lysine metabolism: 16, 9
- Cysteine Metabolism: 14, 19
- Folate Metabolism: 14, 10
- Amino acids and related molecules: 13, 10
- Threonine and Lysine Metabolism: 13, 17
- Oxidative Phosphorylation: 13, 18
- Histidine metabolism: 12, 13
- Murein Biosynthesis: 12, 6
- Pentose phosphate pathway: 11, 9
- Citric Acid Cycle: 10, 9
- Pyruvate metabolism: 9, 8
- 4 hydroxyphenylacetate catabolism: 7, 2
- Vitamins and Cofactor Biosynthesis: 7, 5
- Anaplerotic Reactions: 7, 8
- Alanine and Aspartate Metabolism: 6, 8
- Nitrogen metabolism: 6, 4
- Carbohydrates and related molecules: 6, 3
- Glycine and Serine Metabolism: 6, 7
- Tyrosine metabolism: 5, 4
- Lipids: 5, 4
- Fatty acid activation: 5, 6
- Central Metabolism: 5, 5
- Glutamate metabolism: 5, 8
- Butanoate metabolism: 4, 3
- Amino Acid Metabolism: 4, 5
- Methylglyoxal Metabolism: 4, 5
- Aromatic Compounds Degradation, B Ketoadipate pathway: 4, 2
- Valine, leucine and isoleucine degradation: 4, 4
- NAD Metabolism: 4, 2
- Fatty Acid Degradation: 3, 7
- Nucleotide Metabolism: 3, 3
- TCA cycle: 3, 3
- Aromatic Compound degradation: 3, 1
- Glycine, serine, alanine, and threonine metabolism: 3, 3
- Nucleotides and nucleic acids: 3, 4
- Nucleotides: 2, 3
- Glycine, serine and threonine metabolism: 2, 4
- Aromatic Compounds Degradation, Toluene Pathway: 2, 1
- Other Amino Acid Metabolism: 2, 4
- Purine metabolism: 2, 0
- Fatty Acid Metabolism: 2, 0
- Folate biosynthesis: 2, 1
- Galactose metabolism: 2, 0
- Fructose and mannose metabolism: 2, 1
- Biomass and maintenance functions: 2, 2
- Respiration: 2, 2
- 2PG transport: 1, 0
- Benzoate degradation: 1, 2
- 3PG transport: 1, 0
- Carbohydrate Metabolism: 1, 0
- Pyruvate Met: 1, 1
- Coenzymes and prosthetic groups: 1, 1
- Purine metabolism (De novo): 1, 2
- Stickland Reaction: 1, 1
- Alternate Carbon and Nitrogen source, Amines and Polyamines Metabolism: 1, 1
- Cellulose Metabolism: 1, 1
- Pyrimidine metabolism: 1, 1
- UTP/CTP de novo Synthesis: 1, 1
- Tetrahydrobiopterin: 1, 0
- Energy Metabolism: 1, 0
- Respiratory chain: 1, 2
- One carbon pool by folate: 1, 0
- Membrane Metabolism: 1, 0
- Glyoxylate Metabolism: 1, 0
- Glyoxylate and dicarboxylate metabolism: 1, 0
- Putative Transporters: 1, 0
- Polyprenyl Metabolism: 1, 1
- Inositol phosphate metabolism: 1, 0
- 1 2 Propanediol Catabolism: 1, 1
- Inositol Metabolism: 1, 1
- Propanoate metabolism: 1, 0
- Other: 1, 0
- Nitrite metabolism: 1, 1
- Glutathione metabolism: 1, 1
- Homogentisate Pathway: 1, 1
- Secondary transporters: 1, 1
- Glycogen and sucrose metabolism: 1, 1
- Oxidoreduction of electron transfer metabolites: 1, 1
- Cofactor and Prosthetic Group Metabolism: 1, 3
- Thiamine metabolism: 1, 0
- Aminosugar metabolism: 1, 2
- UREA CYCLE: 1, 7

Biomass reaction Biomass reaction: 0.000215957 10-Formyltetrahydrofolate + 0.497466 L-Alanine + 0.000215957 S-Adenosyl-L-methionine + 0.286451 L-Arginine + 0.233442 L-Asparagine + 0.233442 L-Aspartate + 52.4155 ATP + 0.00504062 Calcium + 0.00504062 Chloride + 0.000557809 Coenzyme A + 9.68419e-05 Co2+ + 0.129292 CTP + 0.000686609 Cu2+ + 0.0886878 L-Cysteine + 0.0253397 DATP + 0.0261638 DCTP + 0.0261638 DGTP + 0.0253397 DTTP + 0.000215957 Flavin adenine dinucleotide oxidized + 0.00650293 Fe2+ + 0.00756142 Fe3+ + 0.254849 L-Glutamine + 0.254849 L-Glutamate + 0.59329 Glycine + 0.208303 GTP + 47.0666 H2O + 0.0917461 L-Histidine + 0.281354 L-Isoleucine + 0.189029 Potassium + 0.436303 L-Leucine + 0.332324 L-Lysine + 0.148832 L-Methionine + 0.00840103 Magnesium + 0.000215957 5,10-Methylenetetrahydrofolate + 0.000669178 Mn2+ + 9.68419e-05 Menaquinol 8 + 0.00177318 Nicotinamide adenine dinucleotide + 0.000432883 Nicotinamide adenine dinucleotide phosphate + 0.179414 L-Phenylalanine + 0.214074 L-Proline + 0.000215957 Pyridoxal 5'-phosphate + 0.000215957 Riboflavin + 0.208977 L-Serine + 0.004201 Sulfate + 0.000215957 5,6,7,8-Tetrahydrofolate + 0.000215957 Thiamine diphosphate + 0.245675 L-Threonine + 0.0550478 L-Tryptophan + 0.133541 L-Tyrosine + 0.0968419 Undecaprenyl-diphospho-N-acetylmuramoyl-(N-acetylglucosamine)-L-ala-D-glu-meso-2,6-diaminopimeloyl-D-ala-D-ala + 0.139553 UTP + 0.409798 L-Valine + 0.000330231 Zinc => 52.2462 ADP + 52.2462 H+ + 52.242 Phosphate + 0.749462 Diphosphate